Infantile Hypertrophic Pyloric Stenosis 5
Mus musculus, Rat Genome Database disease ontology annotations

Identifier: DOID:9000179
Synonyms: IHPS5
Parent terms: is a hypertrophic pyloric stenosis
Evidence codes: ISO sequence orthology

Genes annotated directly (1):
- Foxf1 (forkhead box F1): ISO from ClinVar
